Organism: Beta vulgaris
Source: MapMan bin assignment (PLAZA 5.0)

Co-repressor (3):
EL10Ac4g09872, EL10Ac8g18704, EL10Ac9g21867

Co-repressor (1):
EL10Ac9g20856

Co-repressor (3):
EL10Ac6g15003, EL10Ac7g17917, EL10Ac8g18417

Repressor (1):
EL10Ac8g18428

Repressor (2):
EL10Ac3g05872, EL10Ac2g04832

LEUNIG-SEUSS repressor complex (9):
EL10Ac1g01447, EL10Ac2g02555, EL10Ac3g05698, EL10Ac5g12730, EL10Ac5g12731, EL10Ac7g17827, EL10Ac8g18561, EL10Ac8g20396, EL10Ac9g21540

PPD-KIX repressor complex (3):
EL10Ac2g04233, EL10Ac3g06512, EL10Ac8g18693

MapMan bin: RNA biosynthesis > transcriptional regulation > transcriptional repression
Identifier: 15.5.51
Parent bin: RNA biosynthesis > transcriptional regulation
Child terms with annotated genes: RNA biosynthesis > transcriptional regulation > transcriptional repression > transcriptional co-repressor (TPL/TPR) (3); RNA biosynthesis > transcriptional regulation > transcriptional repression > transcriptional co-repressor (ECAP) (1); RNA biosynthesis > transcriptional regulation > transcriptional repression > transcriptional co-repressor (AFP/NINJA) (3); RNA biosynthesis > transcriptional regulation > transcriptional repression > transcriptional repressor (TIE/SPL) (1); RNA biosynthesis > transcriptional regulation > transcriptional repression > transcriptional repressor (NF-X1) (2); RNA biosynthesis > transcriptional regulation > transcriptional repression > LEUNIG-SEUSS repressor complex (9); RNA biosynthesis > transcriptional regulation > transcriptional repression > PPD-KIX repressor complex (3)
